Tetrahydrofolate biosynthesis in Massilia aurea

Class: Cofactor biosynthesis. Proteins placed by automatic annotation (unreviewed entries).

Sub-pathway: 7,8-dihydrofolate from 2-amino-4-hydroxy-6-hydroxymethyl-7,8-dihydropteridine diphosphate and 4-aminobenzoate
Step 1 of 2: dihydropteroate synthase (EC 2.5.1.15). Genes: NM04_00565 (A0A422QRT3), HD842_000747 (A0A7W9U6Q9)
  (7,8-dihydropterin-6-yl)methyl diphosphate + 4-aminobenzoate = 7,8-dihydropteroate + diphosphate [RHEA:19949]
Step 2 of 2: tetrahydrofolate synthase (EC 6.3.2.17); dihydrofolate synthase (EC 6.3.2.12). Genes: NM04_17430 (A0A422QHX3), HD842_003015 (A0A7W9X1Q0)
  (6S)-5,6,7,8-tetrahydrofolyl-(gamma-L-Glu)(n) + L-glutamate + ATP = (6S)-5,6,7,8-tetrahydrofolyl-(gamma-L-Glu)(n+1) + ADP + phosphate + H(+) [RHEA:10580]
  7,8-dihydropteroate + L-glutamate + ATP = 7,8-dihydrofolate + ADP + phosphate + H(+) [RHEA:23584]
  (6R)-5,10-methylenetetrahydrofolyl-(gamma-L-Glu)(n) + L-glutamate + ATP = (6R)-5,10-methylenetetrahydrofolyl-(gamma-L-Glu)(n+1) + ADP + phosphate + H(+) [RHEA:51912]
  10-formyltetrahydrofolyl-(gamma-L-Glu)(n) + L-glutamate + ATP = 10-formyltetrahydrofolyl-(gamma-L-Glu)(n+1) + ADP + phosphate + H(+) [RHEA:51904]

Sub-pathway: 5,6,7,8-tetrahydrofolate from 7,8-dihydrofolate
Step 1 of 1: dihydrofolate reductase (EC 1.5.1.3). Genes: NM04_03920 (A0A422QQ04), HD842_001072 (A0A7W9WY48)
  (6S)-5,6,7,8-tetrahydrofolate + NADP(+) = 7,8-dihydrofolate + NADPH + H(+) [RHEA:15009]

Not placed at a step:
Other members. Genes: NM04_08115 (A0A422QMJ6), HD842_003603 (A0A7W9X2U0)
